MapMan bin: Protein biosynthesis > ribosome biogenesis > large ribosomal subunit (LSU) > LSU processome > pre-60S ribosomal subunit nuclear assembly > assembly factor (SSF1)
Species: Daucus carota
Database: MapMan bin assignment (PLAZA 5.0)
Identifier: 17.1.2.2.1.1
Parent bin: Protein biosynthesis > ribosome biogenesis > large ribosomal subunit (LSU) > LSU processome > pre-60S ribosomal subunit nuclear assembly

Genes assigned to this bin (1):
- DCAR_012396
